# alpha-Linolenic acid metabolism - Algibacter luteus
KEGG pathway alut00592
Organism: Algibacter luteus (Prokaryotes > Bacteria > Bacteroidota > Algibacter)
Projected from a reference pathway through KEGG orthologs, so not all of it need apply to this organism.
Only part of this genome's gene assignments is listed here.
Class: Metabolism > Lipid metabolism

Reactions
  3-Oxo-OPC8-CoA => OPC6-CoA. OPC6-CoA + Acetyl-CoA <=> CoA + 3-Oxo-OPC8-CoA (R07891, EC 2.3.1.16). Catalysed by acetyl-CoA acyltransferase: O5O44_05560.
  3-Oxo-OPC6-CoA => OPC4-CoA. OPC4-CoA + Acetyl-CoA <=> CoA + 3-Oxo-OPC6-CoA (R07895, EC 2.3.1.16). Catalysed by acetyl-CoA acyltransferase: O5O44_05560.
  3-Oxo-OPC4-CoA => (+)-7-Isojasmonic acid CoA. (+)-7-Isojasmonic acid CoA + Acetyl-CoA <=> CoA + 3-Oxo-OPC4-CoA (R07899, EC 2.3.1.16). Catalysed by acetyl-CoA acyltransferase: O5O44_05560.
